Organism: Spirodela polyrhiza
Source: MapMan bin assignment (PLAZA 5.0)

Complex (4):
Spipo13G0049300, Spipo16G0009100, Spipo1G0020300, Spipo23G0023200

E3 ubiquitin ligase (1):
Spipo16G0033700

MapMan bin: RNA processing > RNA modification > mRNA methylation > adenosine N6-methylation
Identifier: 16.5.8.1
Parent bin: RNA processing > RNA modification > mRNA methylation
Child terms with annotated genes: RNA processing > RNA modification > mRNA methylation > adenosine N6-methylation > adenosine N6-methyltransferase complex (4); RNA processing > RNA modification > mRNA methylation > adenosine N6-methylation > E3 ubiquitin ligase (HAKAI) (1)
